A KEGG organism pathway
Organism: Xanthomonas prunicola (Prokaryotes > Bacteria > other Gammaproteobacteria > Xanthomonas)
Projected from a reference pathway through KEGG orthologs, so not all of it need apply to this organism.

[Interactions and regulation (reference wiring, genes placed by orthology)]
MUG10_04380 [moaD] activates MUG10_04375 [MOCS2B].

[Genes]
MUG10_01475: sulfurtransferase [K01011; EC 2.8.1.1, 2.8.1.2]
mnmA (MUG10_21935): tRNA 2-thiouridine(34) synthase MnmA [K00566; EC 2.8.1.13]
MUG10_04375: molybdenum cofactor biosynthesis protein MoaE [K03635; EC 2.8.1.12]
moaA (MUG10_04395): GTP 3',8-cyclase MoaA [K03639; EC 4.1.99.22]
MUG10_04380: MoaD/ThiS family protein [K03636]
moaC (MUG10_04385): cyclic pyranopterin monophosphate synthase MoaC [K03637; EC 4.6.1.17]
moaB (MUG10_05365): molybdenum cofactor biosynthesis protein B [K03638; EC 2.7.7.75]
thiS (MUG10_15555): sulfur carrier protein ThiS [K03154]

The pathway described above: Sulfur relay system - Xanthomonas prunicola
KEGG pathway xpr04122
Class: Genetic Information Processing > Folding, sorting and degradation
